Organism: Homo sapiens
Evidence: text mining, prediction, high-throughput screens or automatic expansion of pathway diagrams; not curated as such by hand

Text-mined or predicted regulation:
1. Transcription factors without a cited paper, each regulates transcription of [this gene product]: RAD21 [ENCODE]

Target: hsa-miR-449c*
Identifier: MIMAT0013771